Salmonella enterica FDAARGOS_70

Carbohydrate-active enzymes of this genome, by CAZy family (locus or protein name [GenBank protein]).
Taxonomy ID: 28901
Lineage: cellular organisms; Bacteria; Pseudomonadati; Pseudomonadota; Gammaproteobacteria; Enterobacterales; Enterobacteriaceae; Salmonella
Glycoside Hydrolases (GH) in 51 proteins; GlycosylTransferases (GT) in 43 proteins; Carbohydrate Esterases (CE) in 3 proteins; Carbohydrate-Binding Modules (CBM) in 12 proteins

GH1 (2): MC58_019455 [AUU19400.1]; MC58_023275 [AUU20101.1]
GH3 (2): MC58_003760 [AUU16597.1]; MC58_005280 [AUU16864.1]
GH4 (2): MC58_005910 [AUU16978.1]; MC58_016840 [AUU18945.1]
GH8 (1): MC58_020310 [AUU20365.1]
GH13 (4): MC58_007160 (TreY) [AUU17213.1]; MC58_009640 [AUU17653.1]; MC58_020045 [AUU19509.1]; MC58_016135 (TreC) [AUU18817.1]
GH18+CBM5 (1): MC58_015235 [AUU18663.1]
GH19 (1): MC58_009030 (fragment) [AUU17550.1]
GH19+CBM73 (1): MC58_014075 [AUU18443.1]
GH23 (5): MC58_001640 [AUU16208.1]; MC58_000405 (IagB) [AUU15993.1]; MC58_008615 [AUU17478.1]; MC58_015415 [AUU18698.1]; MC58_022935 [AUU20041.1]
GH23+CBM50+CBM50 (1): MC58_013940 [AUU18422.1]
GH24 (4): MC58_009105 [AUU17556.1]; MC58_001150 [AUU16127.1]; MC58_024525 (fragment) [AUU20506.1]; MC58_020375 (fragment) [AUU19569.1]
GH31 (3): MC58_019600 [AUU19423.1]; MC58_018250 [AUU19192.1]; MC58_015115 [AUU18639.1]
GH33 (1): MC58_005505 [AUU16904.1]
GH37 (2): MC58_008600 (TreA) [AUU17475.1]; MC58_020385 (TreF) [AUU19571.1]
GH43 (1): MC58_014535 [AUU18530.1]
GH73 (2): MC58_005135 (FlgJ) [AUU16837.1]; MC58_020050 [AUU19510.1]
GH77 (1): MC58_020830 [AUU19654.1]
GH102 (1): MC58_023635 [AUU20165.1]
GH103 (1): MC58_000645 [AUU16040.1]
GH105 (1): MC58_009380 [AUU17606.1]
GH108 (2): MC58_007700 [AUU17316.1]; MC58_015245 [AUU18665.1]
GH127 (1): MC58_019970 [AUU19494.1]
GH186 (2): MC58_004960 (MdoG) [AUU20243.1]; MC58_007510 (MdoD) [AUU17281.1]
GHnc (4): MC58_024030 [AUU20420.1]; MC58_019350 [AUU19380.1]; MC58_024240 [AUU20512.1]; MC58_005230 [AUU16855.1]
GT1 (1): MC58_000985 [AUU16099.1]
GT2 (10): MC58_004055 (WcaE) [AUU16651.1]; MC58_004190 (RfbN) [AUU16678.1]; MC58_004965 [AUU16805.1]; MC58_004035 [AUU16647.1]; MC58_002585 (fragment) [AUU16376.1]; MC58_004180 [AUU16676.1]; MC58_003105 [AUU16474.1]; MC58_012480 [AUU18153.1]; MC58_019820 [AUU19464.1]; MC58_020300 (BcsA) [AUU19555.1]
GT4 (6): MC58_004185 [AUU16677.1]; MC58_004110 (WcaL) [AUU16662.1]; MC58_004080 (WcaI) [AUU16656.1]; MC58_019740 [AUU19449.1]; MC58_019760 [AUU19452.1]; MC58_019785 [AUU19457.1]
GT5 (1): MC58_020725 [AUU19635.1]
GT8 (2): MC58_019770 (RfaJ) [AUU19454.1]; MC58_019765 [AUU19453.1]
GT9 (3): MC58_019795 [AUU19459.1]; MC58_019735 [AUU19448.1]; MC58_019800 [AUU19460.1]
GT19 (1): MC58_014095 [AUU18447.1]
GT20 (1): MC58_009465 [AUU17623.1]
GT26 (1): MC58_018700 [AUU19269.1]
GT28 (1): MC58_014650 (MurG) [AUU18553.1]
GT30 (1): MC58_019730 [AUU19447.1]
GT35 (2): MC58_020730 [AUU19636.1]; MC58_020825 [AUU19653.1]
GT51 (4): MC58_014315 (MrcB) [AUU18489.1]; MC58_001830 [AUU16243.1]; MC58_020935 [AUU19674.1]; MC58_021815 [AUU19838.1]
GT56 (1): MC58_018710 [AUU19271.1]
GT73 (1): MC58_019780 [AUU19456.1]
GT83 (1): MC58_003090 [AUU16471.1]
GT119 (2): MC58_014655 [AUU18554.1]; MC58_012085 [AUU18079.1]
GT120 (1): MC58_018705 [AUU19270.1]
GT121 (1): MC58_019790 [AUU19458.1]
GTnc (2): MC58_004045 (WcaC) [AUU16649.1]; MC58_017500 [AUU19061.1]
CE8 (1): MC58_011370 [AUU17965.1]
CE9 (1): MC58_011865 [AUU18045.1]
CE11 (1): MC58_014620 (LpxC) [AUU18547.1]
CBM34+GH13 (1): MC58_013295 [AUU18305.1]
CBM48+GH13 (4): MC58_007165 (TreZ) [AUU17214.1]; MC58_007155 (GlgX) [AUU17212.1]; MC58_020715 [AUU19633.1]; MC58_020710 [AUU19632.1]
CBM50 (4): MC58_009270 [AUU17585.1]; MC58_000160 [AUU15948.1]; MC58_000865 [AUU16076.1]; MC58_023355 [AUU20117.1]